# Ube2o
Organism: Mus musculus (translated from human by orthology)
Modification: ubiquitination
Protein name: (E3-independent) E2 ubiquitin-conjugating enzyme UBE2O

Substrates and sites (the sources may list a subunit or partner of the modifying enzyme):
- Smad6: Lys174 [SIGNOR; PMID 23455153]